UMP biosynthesis via salvage pathway in Staphylococcus lloydii

Class: Pyrimidine metabolism. Proteins placed by automatic annotation (unreviewed entries).

Sub-pathway: UMP from uracil
Step 1 of 1: uracil phosphoribosyltransferase (EC 2.4.2.9). Genes: upp (ISP08_04075, A0A7T1B1M0)
  UMP + diphosphate = 5-phospho-alpha-D-ribose 1-diphosphate + uracil [RHEA:13017]

Sub-pathway: UMP from uridine
Step 1 of 1: uridine/cytidine kinase (EC 2.7.1.48). Genes: udk (ISP08_06200, A0A7T1B217)
  cytidine + ATP = CMP + ADP + H(+) [RHEA:24674]
  uridine + ATP = UMP + ADP + H(+) [RHEA:16825]
